Pathway: Integrated stress response (ISR) signaling pathway - Enterobacter intestinihominis
KEGG pathway eit04156
Organism: Enterobacter intestinihominis (Prokaryotes > Bacteria > Enterobacteria > Enterobacter)
Projected from a reference pathway through KEGG orthologs, so not all of it need apply to this organism.
Only part of this genome's gene assignments is listed here.
Class: Cellular Processes > Cell growth and death

[Genes]
dnaK (ACN6BD_03325): molecular chaperone DnaK [K04043]
groL (ACN6BD_01890): chaperonin GroEL [K04077; EC 5.6.1.7]
